EMBL GEMs Rickettsia bellii RML369 C: Lysine metabolism
Organism: Rickettsia bellii RML369 C
11 reactions and 2 genes.
The model file names no subsystems; reactions are grouped by the subsystem or pathway that their identifiers have in BiGG, VMH, KEGG or MetaCyc, so a group may be only a fragment of its pathway.

reaction | equation | compartment | EC | gene rule | PMID
2 aminoadipate transaminase | L-Glutamate + 2 Oxoadipate <=> 2-Oxoglutarate + L 2 Aminoadipate | cytosol | 2.6.1.39 | - | -
D Lysine2 oxoglutarate aminotransferase | 2-Oxoglutarate + D-Lysine <=> D-Glutamate + 6-Amino-2-oxohexanoate | cytosol | - | - | -
PPD2CSPp spontaneous cyclization reaction | 6-Amino-2-oxohexanoate <=> H2O + Delta1-Piperideine-2-carboxylate | cytosol | - | - | -
L PipecolateNADP 2 oxidoreductase | H+ + NADPH + Delta1-Piperideine-2-carboxylate => NADP+ + L-Pipecolate | cytosol | 1.5.1.21 | - | -
L Pipecolateoxygen 1 6 oxidoreductase | O2 + L-Pipecolate => H+ + Hydrogen peroxide + 2,3,4,5-Tetrahydropyridine-2-carboxylate | cytosol | 1.5.3.7 | - | -
AAPSAS | H+ + H2O + 2,3,4,5-Tetrahydropyridine-2-carboxylate <=> L 2 Aminoadipate 6 semialdehyde | cytosol | 1.2.1.31, 1.4.1.18 | - | -
L-aminoadipate-semialdehyde dehydrogenase (NADH) | H2O + NAD+ + L 2 Aminoadipate 6 semialdehyde => 2 H+ + NADH + L 2 Aminoadipate | cytosol | 1.2.1.31 | - | -
Lysine racemase | L-Lysine <=> D-Lysine | cytosol | 5.1.1.9 | - | -
2 Oxoadipatelipoamde 2 oxidoreductase decarboxylating and acceptor succinylating | H+ + 2 Oxoadipate + Lipoamide => CO2 + S-Glutaryldihydrolipoamide | cytosol | 1.2.4.2 | WP_011477757.1 | -
Glutaryl CoAdihydrolipoamide S succinyltransferase | CoA + S-Glutaryldihydrolipoamide => Dihydrolipoamide + Glutaryl-CoA | cytosol | 2.3.1.61 | WP_011477758.1 | -
Glutaryl-CoA dehydrogenase (citosol) | FAD + H+ + Glutaryl-CoA => Crotonoyl-CoA + CO2 + FADH2 | cytosol | 1.3.99.7 | - | -

Genes: WP_011477758.1, WP_011477757.1